Acarbose and validamycin biosynthesis - Roseburia faecis
KEGG pathway rfc00525
Organism: Roseburia faecis (Prokaryotes > Bacteria > Clostridia > Roseburia)
Derived from the reference map by orthology, which does not show that the pathway is active here.
Class: Metabolism > Biosynthesis of other secondary metabolites

## Reactions
* D-Glucose 1-phosphate => dTDP-glucose. dTTP + D-Glucose 1-phosphate <=> Diphosphate + dTDP-glucose (R02328, EC 2.7.7.24). Catalysed by glucose-1-phosphate thymidylyltransferase: rfbA (ACIRUI_13315).
* dTDP-glucose => dTDP-4-oxo-6-deoxy-D-glucose. dTDP-glucose <=> dTDP-4-oxo-6-deoxy-D-glucose + H2O (R06513, EC 4.2.1.46). Catalysed by dTDP-glucose 4,6-dehydratase: rfbB (ACIRUI_13305).
